LPS core biosynthesis in Thiocapsa rosea

Class: Bacterial outer membrane biogenesis. Proteins placed by automatic annotation (unreviewed entries).

Member: D-glycero-beta-D-manno-heptose-7-phosphate kinase (EC 2.7.1.167); D-glycero-beta-D-manno-heptose 1-phosphate adenylyltransferase (EC 2.7.7.70). Genes: hldE (BDD21_1801, A0A495V530)
  D-glycero-beta-D-manno-heptose 7-phosphate + ATP = D-glycero-beta-D-manno-heptose 1,7-bisphosphate + ADP + H(+) [RHEA:27473]
  D-glycero-beta-D-manno-heptose 1-phosphate + ATP + H(+) = ADP-D-glycero-beta-D-manno-heptose + diphosphate [RHEA:27465]
Member: lipid IVA 3-deoxy-D-manno-octulosonic acid transferase (EC 2.4.99.12). Genes: BDD21_1800 (A0A495V9F3)
  lipid IVA (E. coli) + CMP-3-deoxy-beta-D-manno-octulosonate = alpha-Kdo-(2->6)-lipid IVA (E. coli) + CMP + H(+) [RHEA:28066]
